Solute transport > channels > mechanosensitive cation channel (MCA)
Cucumis sativus, MapMan bin assignment (MapMan store resource 536)

Identifier: 24.3.6
Parent bin: Solute transport > channels

Genes assigned to this bin (2):
- csav3_3g000630
- csav3_6g047370
